Target: Kdr
Organism: Rattus norvegicus (translated from human by orthology)
Identifier: O08775
Protein name: Vascular endothelial growth factor receptor 2

Regulation collected from pathway and interaction resources:
- Phosphorylation at Tyr947 by Kdr [SIGNOR; PMID 17658244]
- Dephosphorylation at Tyr992 by Ptpn2 [SIGNOR; PMID 18840653]; Ptpn6 [SIGNOR; PMID 18840653]
- Phosphorylation at Tyr992 by Kdr [SIGNOR; PMID 10102632]
- Dephosphorylation at Tyr1050 by Ptpn2 [SIGNOR; PMID 18840653]
- Phosphorylation at Tyr1050 by Kdr [BEL-Large-Corpus, HPRD, KEA, PhosphoSite, RLIMS-P, SIGNOR, phosphoELM; PMID 10579917, 10102632, 11350732, 16286478, 16835467, 17658244, 22393126]; A0A8I6GK94 [NCI-PID, SIGNOR; PMID 12771128, 18936167]; Kdr [SIGNOR; PMID 17658244]; Ptpn2 [NCI-PID, SIGNOR; PMID 18840653]; Ptprg [SIGNOR; PMID 25624455]
- Dephosphorylation at Tyr1055 by Ptpn2 [SIGNOR; PMID 18840653, 29955047]; Ptpn6 [SIGNOR; PMID 18377662]
- Phosphorylation at Tyr1055 by Kdr [BEL-Large-Corpus, HPRD, KEA, PhosphoSite, RLIMS-P, SIGNOR, phosphoELM; PMID 10102632, 10368301, 10579917, 11435426, 11350732, 15212693, 16835467, 17658244, 23536763]; A0A8I6GK94 [NCI-PID, SIGNOR; PMID 12771128, 18936167]; Ptpn6 [NCI-PID, SIGNOR; PMID 16337972, 18377662]; Kdr [SIGNOR; PMID 17658244]; Ptpn2 [NCI-PID, SIGNOR; PMID 18840653]; Ptprg [SIGNOR; PMID 25624455]
- Dephosphorylation at Tyr1171 by Ptpn2 [SIGNOR; PMID 29955047]; Ptpn1 [SIGNOR; PMID 23639442]; Ptpn6 [SIGNOR; PMID 18377662]
- Phosphorylation at Tyr1171 by Kdr [BEL-Large-Corpus, HPRD, KEA, PhosphoSite, REACH, RLIMS-P, SIGNOR, phosphoELM; PMID 10579917, 10749680, 11387210, 14532277, 12214271, 15212693, 16835467, 17658244, 19050761, 22348123, 22350787, 22689825, 23895055, 24312323, 24358167, 24786599, 25415226, 25684635, 25967108, 26459808, 27203384, 27612418]; Src [HPRD, PhosphoSite, REACH, SIGNOR, Sparser, phosphoELM; PMID 19050761, 34595377, 34703990]; Ptpn6 [NCI-PID, SIGNOR; PMID 16337972, 18377662]; Kdr [PhosphoSite, SIGNOR; PMID 17658244]; Ptprb [SIGNOR; PMID 19136612]
- Dephosphorylation at Tyr1210 by Ptpn2 [SIGNOR; PMID 18840653]
- Phosphorylation at Tyr1210 by Kdr [BEL-Large-Corpus, HPRD, KEA, Li2012, PhosphoSite, RLIMS-P, SIGNOR, phosphoELM; PMID 11387210, 12023952, 12814952, 14724572, 15212693, 16835467, 17658244]; Kdr [SIGNOR; PMID 17658244]; Ptpn2 [NCI-PID, SIGNOR; PMID 18840653]